A KEGG organism pathway
Organism: Vitis riparia (riverbank grape) (Eukaryotes > Plants > Eudicots > Grape family)
Projected from a reference pathway through KEGG orthologs, so not all of it need apply to this organism.

## Reactions
* L-Selenocysteine => L-Alanine + Hydrogen selenide. L-Selenocysteine + Reduced acceptor <=> Hydrogen selenide + L-Alanine + Acceptor (R03599, EC 4.4.1.16). Catalysed by cysteine desulfurase / selenocysteine lyase: 117916767.
* Selenate => Adenylyl selenate. ATP + Selenate <=> Diphosphate + Adenylyl selenate (R04929, EC 2.7.7.4). Catalysed by 3'-phosphoadenosine 5'-phosphosulfate synthase: 117907216, 117914813.
* L-Selenocystathionine => Selenohomocysteine. L-Selenocystathionine + H2O <=> Selenohomocysteine + Ammonia + Pyruvate (R04941, EC 4.4.1.13). Catalysed by cysteine-S-conjugate beta-lyase: 117921337.
* Selenohomocysteine => L-Selenomethionine. Selenohomocysteine + 5-Methyltetrahydropteroyltri-L-glutamate <=> L-Selenomethionine + Tetrahydropteroyltri-L-glutamate (R09365, EC 2.1.1.14). Catalysed by 5-methyltetrahydropteroyltriglutamate--homocysteine methyltransferase: 117916496, 117920343.
* L-Selenomethionine => Methaneselenol. L-Selenomethionine + H2O <=> Methaneselenol + Ammonia + 2-Oxobutanoate (R04770, EC 4.4.1.11). Catalysed by methionine-gamma-lyase: 117933763.
* L-Selenomethionine <=> Se-Methylselenomethionine. S-Adenosyl-L-methionine + L-Selenomethionine <=> S-Adenosyl-L-homocysteine + Se-Methylselenomethionine (R04772, EC 2.1.1.12). Catalysed by methionine S-methyltransferase: 117923073, 117926799.
* L-Selenomethionine => Selenomethionyl-tRNA(Met). ATP + L-Selenomethionine + tRNA(Met) <=> AMP + Diphosphate + Selenomethionyl-tRNA(Met) (R04773, EC 6.1.1.10). Catalysed by methionyl-tRNA synthetase: 117914244, 117917624, 117928089.
* Selenite => Hydrogen selenide. Hydrogen selenide + 3 NADP+ + 3 H2O <=> Selenite + 3 NADPH + 5 H+ (R03596, EC 1.8.1.9). Catalysed by thioredoxin reductase (NADPH): 117913476, 117920797.
* Methylselenic acid => Methaneselenol. 2 NADPH + 2 H+ + Methylselenic acid <=> 2 NADP+ + 2 H2O + Methaneselenol (R09372, EC 1.8.1.9). Catalysed by thioredoxin reductase (NADPH): 117913476, 117920797.

This pathway is Selenocompound metabolism - Vitis riparia (riverbank grape).
KEGG pathway vri00450
Class: Metabolism > Metabolism of other amino acids
